# DNA replication - Hymenobacter yonginensis
KEGG pathway hyk03030
Organism: Hymenobacter yonginensis (Prokaryotes > Bacteria > Bacteroidota > Hymenobacter)
Projected from a reference pathway through KEGG orthologs, so not all of it need apply to this organism.
Class: Genetic Information Processing > Replication and repair

[Genes]
* O9Z63_06845: exonuclease domain-containing protein [K02342; EC 2.7.7.7]
* dnaE (O9Z63_12840): DNA polymerase III subunit alpha [K02337; EC 2.7.7.7]
* dnaX (O9Z63_00690): DNA polymerase III subunit gamma/tau [K02343; EC 2.7.7.7]
* O9Z63_13360: DNA polymerase III subunit delta [K02341; EC 2.7.7.7]
* holA (O9Z63_07120): DNA polymerase III subunit delta [K02340; EC 2.7.7.7]
* dnaN (O9Z63_05130): DNA polymerase III subunit beta [K02338; EC 2.7.7.7]
* dnaB (O9Z63_09565): replicative DNA helicase [K02314; EC 5.6.2.3]
* dnaG (O9Z63_06270): DNA primase [K02316; EC 2.7.7.101]
* O9Z63_19680: single-stranded DNA-binding protein [K03111]
* rnhA (O9Z63_04645): ribonuclease HI [K03469; EC 3.1.26.4]
* O9Z63_12190: ribonuclease HII [K03470; EC 3.1.26.4]
* polA (O9Z63_18665): DNA polymerase I [K02335; EC 2.7.7.7]
* ligA (O9Z63_06475): NAD-dependent DNA ligase LigA [K01972; EC 6.5.1.2]
